Coenzyme A biosynthesis in Deinococcus humi

Class: Cofactor biosynthesis. Proteins placed by automatic annotation (unreviewed entries).

Sub-pathway: CoA from (R)-pantothenate
Step 1 of 5: pantothenate kinase (EC 2.7.1.33). Genes: coaX (HNQ08_000352, A0A7W8JQE5)
  (R)-pantothenate + ATP = (R)-4'-phosphopantothenate + ADP + H(+) [RHEA:16373]
Step 3 of 5: phosphopantothenoylcysteine decarboxylase (EC 4.1.1.36); phosphopantothenate--cysteine ligase (CTP) (EC 6.3.2.5). Genes: coaBC (HNQ08_004643, A0A7W8NIX5)
  N-[(R)-4-phosphopantothenoyl]-L-cysteine + H(+) = (R)-4'-phosphopantetheine + CO2 [RHEA:16793]
  (R)-4'-phosphopantothenate + L-cysteine + CTP = N-[(R)-4-phosphopantothenoyl]-L-cysteine + CMP + diphosphate + H(+) [RHEA:19397]
Step 4 of 5: pantetheine-phosphate adenylyltransferase (EC 2.7.7.3). Genes: coaD (HNQ08_004282, A0A7W8JXX2)
  (R)-4'-phosphopantetheine + ATP + H(+) = 3'-dephospho-CoA + diphosphate [RHEA:19801]
Step 5 of 5: dephospho-CoA kinase (EC 2.7.1.24). Genes: coaE (HNQ08_002398, A0A7W8NF38)
  3'-dephospho-CoA + ATP = ADP + CoA + H(+) [RHEA:18245]
